Organism: Mesobacillus persicus. Proteins placed by automatic annotation (unreviewed entries).

Member: glucose-1-phosphate adenylyltransferase (EC 2.7.7.27). Genes: glgC (SAMN05192533_102523, A0A1H7Y598), glgC (SAMN05192533_10637, A0A1H8BHC0)
  alpha-D-glucose 1-phosphate + ATP + H(+) = ADP-alpha-D-glucose + diphosphate [RHEA:12120]
Member: starch synthase (EC 2.4.1.21). Genes: glgA (SAMN05192533_102521, A0A1H7Y588)
  [(1->4)-alpha-D-glucosyl](n) + ADP-alpha-D-glucose = [(1->4)-alpha-D-glucosyl](n+1) + ADP + H(+) [RHEA:18189]
Other members. Genes: glgB (SAMN05192533_102524, A0A1H7Y5I7)

Pathway: glycogen biosynthesis (glycan biosynthesis) in Mesobacillus persicus.
